Protoporphyrin-IX biosynthesis in Candidimonas nitroreducens

Class: Porphyrin-containing compound metabolism. Proteins placed by automatic annotation (unreviewed entries).

Sub-pathway: 5-aminolevulinate from L-glutamyl-tRNA(Glu)
Step 1 of 2: glutamyl-tRNA reductase (EC 1.2.1.70). Genes: hemA (CEY11_13360, A0A225MD42)
  (S)-4-amino-5-oxopentanoate + tRNA(Glu) + NADP(+) = L-glutamyl-tRNA(Glu) + NADPH + H(+) [RHEA:12344]
Step 2 of 2: glutamate-1-semialdehyde 2,1-aminomutase (EC 5.4.3.8). Genes: hemL (CEY11_14480, A0A225MDV1)
  (S)-4-amino-5-oxopentanoate = 5-aminolevulinate [RHEA:14265]

Sub-pathway: coproporphyrinogen-III from 5-aminolevulinate
Step 1 of 4: porphobilinogen synthase (EC 4.2.1.24). Genes: CEY11_04215 (A0A225MXV8)
  2 5-aminolevulinate = porphobilinogen + 2 H2O + H(+) [RHEA:24064]
Step 2 of 4: hydroxymethylbilane synthase (EC 2.5.1.61). Genes: hemC (CEY11_22205, A0A225M2J0)
  4 porphobilinogen + H2O = hydroxymethylbilane + 4 NH4(+) [RHEA:13185]
Step 3 of 4: uroporphyrinogen-III synthase (EC 4.2.1.75). Genes: CEY11_22210 (A0A225LZ52)
  hydroxymethylbilane = uroporphyrinogen III + H2O [RHEA:18965]
Step 4 of 4: uroporphyrinogen decarboxylase (EC 4.1.1.37). Genes: hemE (CEY11_13245, A0A225MCX2)
  uroporphyrinogen III + 4 H(+) = coproporphyrinogen III + 4 CO2 [RHEA:19865]

Sub-pathway: protoporphyrinogen-IX from coproporphyrinogen-III (O2 route)
Step 1 of 1: coproporphyrinogen oxidase (EC 1.3.3.3). Genes: hemF (CEY11_20390, A0A225M623)
  coproporphyrinogen III + O2 + 2 H(+) = protoporphyrinogen IX + 2 CO2 + 2 H2O [RHEA:18257]

Sub-pathway: protoporphyrin-IX from protoporphyrinogen-IX
Step 1 of 1. Genes: CEY11_15970 (A0A225M814)
  protoporphyrinogen IX + 3 A = protoporphyrin IX + 3 AH2 [RHEA:62000]
